Ribosome 50S subunit in Chitinophaga agri H33E-04

Genome GCF_010093065.1 (Bacteroidota); 32 of 33 orthologous groups present.

- RplA, Ribosomal protein L1 (COG0081): GWR21_RS23990 (WP_162334162.1, 229 aa)
- RplB, Ribosomal protein L2 (COG0090): GWR21_RS23520 (WP_162334088.1, 277 aa)
- RplC, Ribosomal protein L3 (COG0087): GWR21_RS23505 (WP_162334086.1, 205 aa)
- RplD, Ribosomal protein L4 (COG0088): GWR21_RS23510 (WP_162334087.1, 211 aa)
- RplE, Ribosomal protein L5 (COG0094): GWR21_RS23565 (WP_162334093.1, 191 aa)
- RplF, Ribosomal protein L6P/L9E (COG0097): GWR21_RS23580 (WP_162334095.1, 184 aa)
- RplI, Ribosomal protein L9 (COG0359): GWR21_RS14310 (WP_012794559.1, 148 aa)
- RplJ, Ribosomal protein L10 (COG0244): GWR21_RS23995 (WP_162334163.1, 177 aa)
- RplK, Ribosomal protein L11 (COG0080): GWR21_RS23985 (WP_162334161.1, 147 aa)
- RplL, Ribosomal protein L7/L12 (COG0222): GWR21_RS24000 (WP_162334164.1, 123 aa)
- RplM, Ribosomal protein L13 (COG0102): GWR21_RS19985 (WP_162333459.1, 147 aa)
- RplN, Ribosomal protein L14 (COG0093): GWR21_RS23555 (WP_012789297.1, 122 aa)
- RplO, Ribosomal protein L15 (COG0200): GWR21_RS23600 (WP_162334098.1, 148 aa)
- RplP, Ribosomal protein L16/L10AE (COG0197): GWR21_RS23540 (WP_012789294.1, 139 aa)
- RplR, Ribosomal protein L18 (COG0256): GWR21_RS23585 (WP_162334096.1, 117 aa)
- RplS, Ribosomal protein L19 (COG0335): GWR21_RS22150 (WP_162333857.1, 115 aa)
- RplT, Ribosomal protein L20 (COG0292): GWR21_RS04735 (WP_162330625.1, 114 aa)
- RplU, Ribosomal protein L21 (COG0261): GWR21_RS25695 (WP_089832519.1, 100 aa)
- RplV, Ribosomal protein L22 (COG0091): GWR21_RS23530 (WP_162334089.1, 119 aa)
- RplW, Ribosomal protein L23 (COG0089): GWR21_RS23515 (WP_089809394.1, 99 aa)
- RplX, Ribosomal protein L24 (COG0198): GWR21_RS23560 (WP_162334092.1, 112 aa)
- RplY, Ribosomal protein L25 (general stress protein Ctc) (COG1825): GWR21_RS23145 (WP_162334021.1, 193 aa)
- RpmA, Ribosomal protein L27 (COG0211): GWR21_RS25690 (WP_162334573.1, 90 aa)
- RpmB, Ribosomal protein L28 (COG0227): GWR21_RS07565 (WP_012790732.1, 78 aa)
- RpmC, Ribosomal protein L29 (COG0255): GWR21_RS23545 (WP_162334091.1, 68 aa)
- RpmD, Ribosomal protein L30/L7E (COG1841): GWR21_RS23595 (WP_162334097.1, 58 aa)
- RpmE, Ribosomal protein L31 (COG0254): GWR21_RS10820 (WP_162331759.1, 83 aa)
- RpmF, Ribosomal protein L32 (COG0333): GWR21_RS11240 (WP_012793868.1, 64 aa)
- RpmG, Ribosomal protein L33 (COG0267): GWR21_RS07560 (WP_012790733.1, 60 aa)
- RpmH, Ribosomal protein L34 (COG0230): GWR21_RS20875 (WP_012788729.1, 51 aa)
- RpmI, Ribosomal protein L35 (COG0291): GWR21_RS04730 (WP_162330624.1, 65 aa)
- RpmJ, Ribosomal protein L36 (COG0257): GWR21_RS23620 (WP_012789310.1, 38 aa)
Not found in this genome: RplQ (COG0203)
